Pathway: Starch and sucrose metabolism - Weissella viridescens
KEGG pathway wvr00500
Organism: Weissella viridescens (Prokaryotes > Bacteria > Bacilli > Weissella)
The steps and any description are KEGG's general ones. This genome's genes are matched to them by orthology.
Class: Metabolism > Carbohydrate metabolism

Reactions
* D-Glucose 1-phosphate => UDP-glucose. UTP + D-Glucose 1-phosphate <=> Diphosphate + UDP-glucose (R00289, EC 2.7.7.9). Catalysed by UTP--glucose-1-phosphate uridylyltransferase: galU (IE337_06445).
* D-Glucose 1-phosphate <=> D-Glucose 6-phosphate (R08639, EC 5.4.2.2). Catalysed by phosphoglucomutase: IE337_05955.
* D-Glucose => D-Glucose 6-phosphate. ATP + D-Glucose <=> ADP + D-Glucose 6-phosphate (R00299, EC 2.7.1.2). Catalysed by glucokinase: IE337_01565.
* beta-D-Glucose 1-phosphate <=> D-Glucose 6-phosphate (R11310, EC 5.4.2.6). Catalysed by beta-phosphoglucomutase: pgmB (IE337_01860).
* D-Glucose 6-phosphate <=> D-Fructose 6-phosphate (R00771, EC 5.3.1.9). Catalysed by glucose-6-phosphate isomerase: IE337_06545.
* alpha,alpha-Trehalose => alpha,alpha'-Trehalose 6-phosphate. alpha,alpha-Trehalose + Protein N(pi)-phospho-L-histidine <=> alpha,alpha'-Trehalose 6-phosphate + Protein histidine (R02780, EC 2.7.1.201). Catalysed by sugar PTS system EIIA component: IE337_01845.
* Cellobiose => D-Glucose. Cellobiose + H2O <=> 2 D-Glucose (R00306, EC 3.2.1.21). Catalysed by beta-glucosidase: IE337_04755.
* Cellobiose => 6-Phospho-beta-D-glucosyl-(1,4)-D-glucose. Protein N(pi)-phospho-L-histidine + Cellobiose <=> Protein histidine + 6-Phospho-beta-D-glucosyl-(1,4)-D-glucose (R11172, EC 2.7.1.205). Catalysed by cellobiose PTS system EIIC component: IE337_04580.
* Cellodextrin => Cellobiose + D-Glucose. Cellodextrin + (n-2) H2O <=> (n-2) D-Glucose + Cellobiose (R02887, EC 3.2.1.21). Catalysed by beta-glucosidase: IE337_04755.
* Maltose => Maltose 6'-phosphate. Protein N(pi)-phospho-L-histidine + Maltose <=> Protein histidine + Maltose 6'-phosphate (R04111, EC 2.7.1.208). Catalysed by sugar PTS system EIIA component: IE337_01845.
* D-Fructose => D-Fructose 6-phosphate. ATP + D-Fructose <=> ADP + D-Fructose 6-phosphate (R00760, EC 2.7.1.4). Catalysed by fructokinase: IE337_03715.
* Sucrose => Sucrose 6-phosphate. Sucrose + Protein N(pi)-phospho-L-histidine <=> Sucrose 6-phosphate + Protein histidine (R00811, EC 2.7.1.211). Catalysed by sucrose PTS system EIIBCA or EIIBC component: IE337_01210.
* beta-D-Glucoside => D-Glucose. beta-D-Glucoside + H2O <=> D-Glucose + ROH (R03527, EC 3.2.1.21). Catalysed by beta-glucosidase: IE337_04755.
